L-tryptophan biosynthesis in Rhizobium etli CFN 42

Class: Amino-acid biosynthesis. Proteins placed by automatic annotation (unreviewed entries).

Sub-pathway: L-tryptophan from chorismate
Step 1 of 5: anthranilate synthase (EC 4.1.3.27). Genes: trpE (RHE_CH03075, Q2K5P4)
  chorismate + L-glutamine = anthranilate + pyruvate + L-glutamate + H(+) [RHEA:21732]
